Carbohydrate-active enzymes of one genome, by CAZy family (JGI protein ids).
Glycoside Hydrolases (GH) in 236 proteins; GlycosylTransferases (GT) in 99 proteins; Polysaccharide Lyases (PL) in 13 proteins; Carbohydrate Esterases (CE) in 50 proteins; Auxiliary Activitys (AA) in 74 proteins; Carbohydrate-Binding Modules (CBM) in 28 proteins

GH1
  22271
  25966
GH2
  25595
  18324
GH3
  20872
  20218
  19647
  22840
  22495
  25350
  16279
  17944
  22675
  23589
  17089
  20288
  14787
GH5
  21280
  14131
  16129
  20803
  13884
  14607
  26188
  22410
  24891
  17684
  20424
GH6
  14266
GH7
  15443
  22231
  15442
GH10
  15229
GH11
  14468
  18757
GH12
  21661
GH13
  17923
  16973
  25538
  18515
  23002
  23369
  16745
  23827
GH13+GH133
  23916
GH13+GT5
  22109
  16903
  15481
GH15
  21089
  17420
GH16
  25651
  13756
  17547
  24978
  18256
  23254
  24576
  17380
  22693
  21115
  17566
  16650
  19512
  19412
  20404
GH17
  14921
  14515
  19166
  20844
  17165
  14516
GH18
  17619
  25465
  14840
  17422
  22662
  18054
GH20
  25640
GH27
  17262
  20189
  17076
GH27+CBM13
  19561
GH27+CBMnc
  17747
GH28
  16797
  20318
  25063
  20708
  16414
  21549
  20441
  15315
  16123
  15433
  20823
GH28+GH5
  19645
GH29
  15623
GH30
  24156
GH31
  19820
  24041
  20762
  17695
  17553
  19715
  15849
GH32
  14919
GH35
  20574
  24649
  25483
GH36
  22019
GH37
  16743
GH38
  15236
GH43
  18964
  22491
  14351
  22508
  17269
  16866
  18116
  24195
  19754
  25676
  25558
GH43+CBM35
  21776
  17227
GH45
  17897
GH45+CBM1
  17813
GH47
  15702
  16947
  22114
  24130
  24096
  18168
  20145
  25112
  14424
  16087
GH51
  24217
  20345
GH53
  26563
GH55
  14916
  25604
GH63
  14478
  18251
GH64
  18799
  14299
  25480
  17377
GH65+CBMnc
  25348
GH71
  19032
  17880
GH72
  22794
  25534
  13985
  15569
  25667
  15771
GH72+CBM43
  22522
GH76
  17683
  13564
  18981
  21714
  15585
  26356
  18446
  16083
  23544
GH78
  19127
  17609
GH79
  23862
GH81
  16777
  22448
  22151
GH85
  25315
GH92
  14337
  22024
  25530
  23043
GH93
  16764
  22174
GH95
  20660
GH105
  23103
  19156
  25414
  25413
  19286
GH106
  17056
  16525
  17057
GH114
  18967
  15526
  19758
  19563
  25068
  21724
  25000
  19174
  19225
  20199
GH115
  26457
GH125
  17977
  15724
GH127
  14185
GH128
  13635
  14536
  26314
  19104
  22652
GH131
  14267
GH132
  25633
  20706
GH135
  23905
  18807
  23906
  20465
GH142
  19177
GH152
  25528
  13560
GHnc
  16503
  15181
  25666
  13476
  14392
  21706
  22790
  17985
  14632
  14586
  25462
  24330
  16013
GHnc+CBM50
  13772
GT1
  13679
  18225
  16270
  19605
  24615
GT2
  15933
  16630
  16016
  23268
  15934
  19628
  14227
  17201
  22623
  21660
  23971
  22753
GT3
  24011
GT4
  18599
  21401
  16713
  18970
  15597
  14593
  13906
  19228
  24469
GT8
  21311
  14105
  25118
  15841
  17693
  25330
  22215
  17858
  25108
  23105
GT15
  17508
  23613
  22204
GT20
  21589
  23211
  15179
GT21
  13537
GT22
  24391
  23496
  18091
  22400
GT24
  18543
GT32
  25721
  25720
  18375
  26189
GT33
  19600
GT34
  21740
  21963
  23334
  25490
GT35
  22035
GT39
  25155
  14582
  19353
GT41
  20240
GT48
  22520
GT50
  20747
GT57
  25800
  17183
GT58
  22235
GT59
  13516
GT61
  18281
GT62
  22228
  14847
GT66
  20445
GT69
  17592
  25730
  26371
GT71
  22702
GT76
  26486
GT90
  16170
  20873
  13550
  17600
GTnc
  13348
  18255
  16345
  13625
  25984
  25895
  26511
  16226
  14682
  18900
  13621
  26263
  16605
  13578
PL1
  22396
  24123
  22556
  22971
  13928
PL3
  15077
PL4
  23149
  18820
  16059
  20510
  19486
  13680
PL26
  24263
CE1
  22480
  18583
CE4
  19201
  13646
CE4+CBM18+CBM18
  24084
CE5
  17450
  21143
  18109
  14469
  24952
  15669
  14871
  14533
  18260
  15033
  22253
  25601
  18852
  26108
  17500
  14735
  18399
  15550
  20923
  20820
  20925
  23778
  19915
  21937
  18762
  22815
  15384
CE8
  24092
  22176
CE9
  14788
  16167
CE12
  19949
  20854
  22492
  25670
  18922
CE16
  14733
  25852
  18022
CEnc
  17927
  16528
AA1
  19018
  13911
  20216
  25039
  26204
  24714
  22094
  22704
  18805
  14617
  14431
  20652
  24648
  22494
  23220
AA2
  23643
  19042
  23481
  26242
  23136
  13362
  16595
  21635
  14154
  14713
  19211
  19788
  25061
AA3
  19088
  22919
  18584
  21332
  21941
  15698
  18253
  15424
  15576
  19585
  15395
  25950
  25241
  17841
  25359
  25904
  24900
  13579
  17890
AA4
  19279
AA5
  14831
  13791
AA6
  25258
AA7
  18176
  18334
AA8
  25497
AA8+AA3
  15418
AA9
  20222
  16071
  26514
  23408
  18731
  15516
  21367
  22084
  21357
AA11
  14193
  22940
  24034
  19625
  14422
AA12
  23860
AA16
  19513
AA16+CBM1
  24560
CBM12
  14859
CBM18+AA1
  26436
CBM18+CBM18+CBM18
  24587
CBM18+GH16
  21838
CBM21
  26387
CBM21+GH15
  17726
CBM48
  15800
CBM48+GH13
  26453
CBM50
  22311
CBM50+CBM50+CBM50
  23735
CBM52
  14745
CBM63
  22817
  25847
CBM87+CE18
  25070
  19227
  18968
  16717
CBMnc
  24306

This is Venturia inaequalis v1.0 (Venin1).